One subsystem of AGORA2 Lachnospiraceae nov ERR2230050, a genome-scale metabolic model of Lachnospiraceae nov ERR2230050, version 2.01: 6 reactions and 4 genes.
Reactions are grouped by the subsystem they have in other AGORA2 strains.

reaction | equation | compartment | EC | gene rule | PMID
5-deoxy-glucuronate isomerase (EC 5.3.1.-) | 5-Deoxy glucuronic acid <-> 2-deoxy-5-keto-D-gluconic acid | cytoplasm | 5.3.1.30 | ERR2230050.contigs.RAST.CDS.5918 | -
2-Deoxy-5-Keto-D-gluconate kinase | ATP + 2-deoxy-5-keto-D-gluconic acid -> ADP + 6-phosphonato-5-dehydro-2-deoxy-D-gluconate(3-) + H+ | cytoplasm | 2.7.1.92 | ERR2230050.contigs.RAST.CDS.119 and ERR2230050.contigs.RAST.CDS.5918 | -
Myo-Inositol 1-Phosphatase | H2O + 1D-myo-inositol 1-phosphate(2-) -> myo-inositol + phosphate | cytoplasm | 3.1.3.25 | ERR2230050.contigs.RAST.CDS.2857 | -
inositol 2 dehydrogenase | myo-inositol + NAD+ -> 2-Inosose + H+ + NADH | cytoplasm | 1.1.1.18 | ERR2230050.contigs.RAST.CDS.2625 | -
Myo-Inositol 3-Phosphatase | H2O + 1D-myo-inositol 3-phosphate(2-) -> myo-inositol + phosphate | cytoplasm | 3.1.3.25 | ERR2230050.contigs.RAST.CDS.2857 | -
Myo-Inositol 4-Phosphatase | H2O + 1D-myo-inositol 4-phosphate(2-) -> myo-inositol + phosphate | cytoplasm | 3.1.3.25 | ERR2230050.contigs.RAST.CDS.2857 | -

Genes: ERR2230050.contigs.RAST.CDS.5918, ERR2230050.contigs.RAST.CDS.119, ERR2230050.contigs.RAST.CDS.2625, ERR2230050.contigs.RAST.CDS.2857

Subsystem: Inositol phosphate metabolism